Organism: Tenuibacillus multivorans. Proteins placed by automatic annotation (unreviewed entries).

Sub-pathway: heme O from protoheme
Step 1 of 1: heme o synthase (EC 2.5.1.141). Genes: ctaB (SAMN05216498_1309, A0A1G9YAD2)
  heme b + (2E,6E)-farnesyl diphosphate + H2O = Fe(II)-heme o + diphosphate [RHEA:28070]

Pathway: heme O biosynthesis (porphyrin-containing compound metabolism) in Tenuibacillus multivorans.
